One subsystem of EMBL GEMs Ferrimicrobium acidiphilum DSM 19497, a genome-scale metabolic model of Ferrimicrobium acidiphilum DSM 19497: 88 reactions and 8 genes.
The model file names no subsystems; reactions are grouped by the subsystem or pathway that their identifiers have in BiGG, VMH, KEGG or MetaCyc, so a group may be only a fragment of its pathway.

1. 2-acyl-glycerophospho-ethanolamine acyltransferase (n-C12:0)
   2-Acyl-sn-glycero-3-phosphoethanolamine (n-C12:0) + ATP + Dodecanoate (n-C12:0) -> AMP + Phosphatidylethanolamine (didodecanoyl, n-C12:0) + Diphosphate  (cytosol)
   Genes: FEAC_RS06815

2. 2-acyl-glycerophospho-ethanolamine acyltransferase (n-C14:0)
   2-Acyl-sn-glycero-3-phosphoethanolamine (n-C14:0) + ATP + Tetradecanoate (n-C14:0) -> AMP + Phosphatidylethanolamine (ditetradecanoyl, n-C14:0) + Diphosphate  (cytosol)
   Genes: FEAC_RS06815

3. 2-acyl-glycerophospho-ethanolamine acyltransferase (n-C14:1)
   2-Acyl-sn-glycero-3-phosphoethanolamine (n-C14:1) + ATP + Tetradecenoate (n-C14:1) -> AMP + Phosphatidylethanolamine (ditetradec-7-enoyl, n-C14:1) + Diphosphate  (cytosol)
   Genes: FEAC_RS06815

4. 2-acyl-glycerophospho-ethanolamine acyltransferase (n-C16:0), EC 2.3.1.40
   2-Acyl-sn-glycero-3-phosphoethanolamine (n-C16:0) + ATP + Hexadecanoate (n-C16:0) -> AMP + Phosphatidylethanolamine (dihexadecanoyl, n-C16:0) + Diphosphate  (cytosol)
   Genes: FEAC_RS06815

5. 2-acyl-glycerophospho-ethanolamine acyltransferase (n-C18:0), EC 2.3.1.40
   2-Acyl-sn-glycero-3-phosphoethanolamine (n-C18:0) + ATP + Octadecanoate (n-C18:0) -> AMP + Phosphatidylethanolamine (dioctadecanoyl, n-C18:0) + Diphosphate  (cytosol)
   Genes: FEAC_RS06815

6. 2-acyl-glycerophospho-glycerol acyltransferase (n-C12:0)
   2-Acyl-sn-glycero-3-phosphoglycerol (n-C12:0) + ATP + Dodecanoate (n-C12:0) -> AMP + Phosphatidylglycerol (didodecanoyl, n-C12:0) + Diphosphate  (cytosol)
   Genes: FEAC_RS06815

7. 2-acyl-glycerophospho-glycerol acyltransferase (n-C14:0)
   2-Acyl-sn-glycero-3-phosphoglycerol (n-C14:0) + ATP + Tetradecanoate (n-C14:0) -> AMP + Phosphatidylglycerol (ditetradecanoyl, n-C14:0) + Diphosphate  (cytosol)
   Genes: FEAC_RS06815

8. 2-acyl-glycerophospho-glycerol acyltransferase (n-C14:1)
   2-Acyl-sn-glycero-3-phosphoglycerol (n-C14:1) + ATP + Tetradecenoate (n-C14:1) -> AMP + Phosphatidylglycerol (ditetradec-7-enoyl, n-C14:1) + Diphosphate  (cytosol)
   Genes: FEAC_RS06815

9. 2-acyl-glycerophospho-glycerol acyltransferase (n-C16:0)
   2-Acyl-sn-glycero-3-phosphoglycerol (n-C16:0) + ATP + Hexadecanoate (n-C16:0) -> AMP + Phosphatidylglycerol (dihexadecanoyl, n-C16:0) + Diphosphate  (cytosol)
   Genes: FEAC_RS06815

10. 2-acyl-glycerophospho-glycerol acyltransferase (n-C18:0)
   2-Acyl-sn-glycero-3-phosphoglycerol (n-C18:0) + ATP + Octadecanoate (n-C18:0) -> AMP + Phosphatidylglycerol (dioctadecanoyl, n-C18:0) + Diphosphate  (cytosol)
   Genes: FEAC_RS06815

11. Acyl-(acyl carrier protein):phosphate acyltransferase (C12:0)
   Dodecanoyl-ACP (n-C12:0ACP) + H+ + Phosphate -> Acyl carrier protein + Dodecanoly-phosphate (n-C12:0)  (cytosol)
   Genes: plsX or (acpP and plsX)

12. Acyl-phosphate:glycerol-3-phosphate acyltransferase (C12:0)
   Dodecanoly-phosphate (n-C12:0) + Glycerol 3-phosphate -> 1-dodecanoyl-sn-glycerol 3-phosphate + H+ + Phosphate  (cytosol)

13. 1-tetradecanoyl-sn-glycerol 3-phosphate O-acyltransferase (n-C12:0), EC 2.3.1.51
   1-dodecanoyl-sn-glycerol 3-phosphate + Dodecanoyl-ACP (n-C12:0ACP) -> Acyl carrier protein + 1,2-didodecanoyl-sn-glycerol 3-phosphate  (cytosol)

14. Acyl-(acyl carrier protein):phosphate acyltransferase (C14:0)
   H+ + Myristoyl-ACP (n-C14:0ACP) + Phosphate -> Acyl carrier protein + Tetradecanoyl-phosphate (n-C14:0)  (cytosol)
   Genes: plsX or (acpP and plsX)

15. Acyl-phosphate:glycerol-3-phosphate acyltransferase (C14:0)
   Glycerol 3-phosphate + Tetradecanoyl-phosphate (n-C14:0) -> 1-tetradecanoyl-sn-glycerol 3-phosphate + H+ + Phosphate  (cytosol)

16. 1-tetradecanoyl-sn-glycerol 3-phosphate O-acyltransferase (n-C14:0), EC 2.3.1.51
   1-tetradecanoyl-sn-glycerol 3-phosphate + Myristoyl-ACP (n-C14:0ACP) -> Acyl carrier protein + 1,2-ditetradecanoyl-sn-glycerol 3-phosphate  (cytosol)

17. Acyl-(acyl carrier protein):phosphate acyltransferase (C14:1)
   H+ + Phosphate + Cis-tetradec-7-enoyl-[acyl-carrier protein] (n-C14:1) -> Acyl carrier protein + Tetradecanoyl-phosphate (n-C14:1)  (cytosol)
   Genes: plsX or (acpP and plsX)

18. Acyl-phosphate:glycerol-3-phosphate acyltransferase (C14:1)
   Glycerol 3-phosphate + Tetradecanoyl-phosphate (n-C14:1) -> 1-tetradec-7-enoyl-sn-glycerol 3-phosphate + H+ + Phosphate  (cytosol)

19. 1-tetradec-7-enoyl-sn-glycerol 3-phosphate O-acyltransferase (n-C14:1), EC 2.3.1.51
   1-tetradec-7-enoyl-sn-glycerol 3-phosphate + Cis-tetradec-7-enoyl-[acyl-carrier protein] (n-C14:1) -> Acyl carrier protein + 1,2-ditetradec-7-enoyl-sn-glycerol 3-phosphate  (cytosol)

20. CDP-diacylglycerol synthetase (n-C14:1), EC 2.7.7.41
   CTP + H+ + 1,2-ditetradec-7-enoyl-sn-glycerol 3-phosphate -> CDP-1,2-ditetradec-7-enoylglycerol + Diphosphate  (cytosol)
   Genes: FEAC_RS04120

21. Phosphatidylglycerol synthase (n-C14:1)
   CDP-1,2-ditetradec-7-enoylglycerol + Glycerol 3-phosphate -> CMP + H+ + Phosphatidylglycerophosphate (ditetradec-7-enoyl, n-C14:1)  (cytosol)
   Genes: FEAC_RS04020

22. Acyl-(acyl carrier protein):phosphate acyltransferase (C16:0)
   H+ + Palmitoyl-ACP (n-C16:0ACP) + Phosphate -> Acyl carrier protein + Hexadecanoyl-phosphate (n-C16:0)  (cytosol)
   Genes: plsX or (acpP and plsX)

23. Acyl-phosphate:glycerol-3-phosphate acyltransferase (C16:0)
   Glycerol 3-phosphate + Hexadecanoyl-phosphate (n-C16:0) -> 1-hexadecanoyl-sn-glycerol 3-phosphate + H+ + Phosphate  (cytosol)

24. 1-hexadecanoyl-sn-glycerol 3-phosphate O-acyltransferase (n-C16:0), EC 2.3.1.51
   1-hexadecanoyl-sn-glycerol 3-phosphate + Palmitoyl-ACP (n-C16:0ACP) -> Acyl carrier protein + 1,2-dihexadecanoyl-sn-glycerol 3-phosphate  (cytosol)
   Genes: FEAC_RS10375

25. CDP-diacylglycerol synthetase (n-C16:0), EC 2.7.7.41
   CTP + H+ + 1,2-dihexadecanoyl-sn-glycerol 3-phosphate -> CDP-1,2-dihexadecanoylglycerol + Diphosphate  (cytosol)
   Genes: FEAC_RS04120

26. Phosphatidylglycerol synthase (n-C16:0), EC 2.7.8.5
   CDP-1,2-dihexadecanoylglycerol + Glycerol 3-phosphate -> CMP + H+ + Phosphatidylglycerophosphate (dihexadecanoyl, n-C16:0)  (cytosol)
   Genes: FEAC_RS04020

27. Acyl-(acyl carrier protein):phosphate acyltransferase (C16:1)
   H+ + Cis-hexadec-9-enoyl-[acyl-carrier protein] (n-C16:1) + Phosphate -> Acyl carrier protein + Hexadecanoyl-phosphate (n-C16:1)  (cytosol)
   Genes: plsX or (acpP and plsX)

28. Acyl-phosphate:glycerol-3-phosphate acyltransferase (C16:1)
   Glycerol 3-phosphate + Hexadecanoyl-phosphate (n-C16:1) -> 1-hexadec-9-enoyl-sn-glycerol 3-phosphate + H+ + Phosphate  (cytosol)

29. 1-hexadec-7-enoyl-sn-glycerol 3-phosphate O-acyltransferase (n-C16:1), EC 2.3.1.51
   1-hexadec-9-enoyl-sn-glycerol 3-phosphate + Cis-hexadec-9-enoyl-[acyl-carrier protein] (n-C16:1) -> Acyl carrier protein + 1,2-dihexadec-9-enoyl-sn-glycerol 3-phosphate  (cytosol)
   Genes: FEAC_RS10375

30. CDP-diacylglycerol synthetase (n-C16:1), EC 2.7.7.41
   CTP + H+ + 1,2-dihexadec-9-enoyl-sn-glycerol 3-phosphate -> CDP-1,2-dihexadec-9-enoylglycerol + Diphosphate  (cytosol)
   Genes: FEAC_RS04120

31. Phosphatidylglycerol synthase (n-C16:1), EC 2.7.8.5
   CDP-1,2-dihexadec-9-enoylglycerol + Glycerol 3-phosphate -> CMP + H+ + Phosphatidylglycerophosphate (dihexadec-9-enoyl, n-C16:1)  (cytosol)
   Genes: FEAC_RS04020

32. Acyl-(acyl carrier protein):phosphate acyltransferase (C18:0)
   H+ + Octadecanoyl-ACP (n-C18:0ACP) + Phosphate -> Acyl carrier protein + Octadecanoyl-phosphate (n-C18:0)  (cytosol)
   Genes: plsX or (acpP and plsX)

33. Acyl-phosphate:glycerol-3-phosphate acyltransferase (C18:0)
   Glycerol 3-phosphate + Octadecanoyl-phosphate (n-C18:0) -> 1-octadecanoyl-sn-glycerol 3-phosphate + H+ + Phosphate  (cytosol)

34. 1-octadecanoyl-sn-glycerol 3-phosphate O-acyltransferase (n-C18:0), EC 2.3.1.51
   1-octadecanoyl-sn-glycerol 3-phosphate + Octadecanoyl-ACP (n-C18:0ACP) -> Acyl carrier protein + 1,2-dioctadecanoyl-sn-glycerol 3-phosphate  (cytosol)
   Genes: FEAC_RS10375

35. CDP-diacylglycerol synthetase (n-C18:0), EC 2.7.7.41
   CTP + H+ + 1,2-dioctadecanoyl-sn-glycerol 3-phosphate -> CDP-1,2-dioctadecanoylglycerol + Diphosphate  (cytosol)
   Genes: FEAC_RS04120

36. Phosphatidylglycerol synthase (n-C18:0), EC 2.7.8.5
   CDP-1,2-dioctadecanoylglycerol + Glycerol 3-phosphate -> CMP + H+ + Phosphatidylglycerophosphate (dioctadecanoyl, n-C18:0)  (cytosol)
   Genes: FEAC_RS04020

37. Acyl-(acyl carrier protein):phosphate acyltransferase (C18:1)
   H+ + Cis-octadec-11-enoyl-[acyl-carrier protein] (n-C18:1) + Phosphate -> Acyl carrier protein + Octadecanoyl-phosphate (n-C18:1)  (cytosol)
   Genes: plsX or (acpP and plsX)

38. Acyl-phosphate:glycerol-3-phosphate acyltransferase (C18:1)
   Glycerol 3-phosphate + Octadecanoyl-phosphate (n-C18:1) -> 1-octadec-11-enoyl-sn-glycerol 3-phosphate + H+ + Phosphate  (cytosol)

39. 1-octadec-7-enoyl-sn-glycerol 3-phosphate O-acyltransferase (n-C18:1), EC 2.3.1.51
   1-octadec-11-enoyl-sn-glycerol 3-phosphate + Cis-octadec-11-enoyl-[acyl-carrier protein] (n-C18:1) -> Acyl carrier protein + 1,2-dioctadec-11-enoyl-sn-glycerol 3-phosphate  (cytosol)
   Genes: FEAC_RS10375

40. CDP-diacylglycerol synthetase (n-C18:1), EC 2.7.7.41
   CTP + H+ + 1,2-dioctadec-11-enoyl-sn-glycerol 3-phosphate -> CDP-1,2-dioctadec-11-enoylglycerol + Diphosphate  (cytosol)
   Genes: FEAC_RS04120

41. Phosphatidylglycerol synthase (n-C18:1), EC 2.7.8.5
   CDP-1,2-dioctadec-11-enoylglycerol + Glycerol 3-phosphate -> CMP + H+ + Phosphatidylglycerophosphate (dioctadec-11-enoyl, n-C18:1)  (cytosol)
   Genes: FEAC_RS04020

42. Aldose reductase (acetol)
   Acetol + H+ + Nicotinamide adenine dinucleotide - reduced -> (R)-Propane-1,2-diol + Nicotinamide adenine dinucleotide  (cytosol)

43. Lysophospholipase L2 (2-acylglycerophosphotidate, n-C16:1)
   2-hexadec-9-enoyl-sn-glycerol 3-phosphate + H2O -> Glycerol 3-phosphate + 2 H+ + Hexadecenoate (n-C16:1)  (cytosol)

44. 2-acyl-glycerophospho-ethanolamine acyltransferase (n-C16:1)
   2-Acyl-sn-glycero-3-phosphoethanolamine (n-C16:1) + ATP + Hexadecenoate (n-C16:1) -> AMP + Phosphatidylethanolamine (dihexadec-9enoyl, n-C16:1) + Diphosphate  (cytosol)
   Genes: FEAC_RS06815

45. 2-acyl-glycerophospho-glycerol acyltransferase (n-C16:1)
   2-Acyl-sn-glycero-3-phosphoglycerol (n-C16:1) + ATP + Hexadecenoate (n-C16:1) -> AMP + Phosphatidylglycerol (dihexadec-9-enoyl, n-C16:1) + Diphosphate  (cytosol)
   Genes: FEAC_RS06815

46. Lysophospholipase L2 (2-acylglycerophosphoglycerol, n-C16:1)
   2-Acyl-sn-glycero-3-phosphoglycerol (n-C16:1) + H2O -> Glycerophosphoglycerol + H+ + Hexadecenoate (n-C16:1)  (cytosol)

47. Glycerophosphodiester phosphodiesterase (Glycerophosphoglycerol), EC 3.1.4.46
   Glycerophosphoglycerol + H2O -> Glycerol + Glycerol 3-phosphate + H+  (cytosol)
   Genes: FEAC_RS02955

48. Lysophospholipase L2 (2-acylglycerophosphoglycerol, n-C18:1)
   2-Acyl-sn-glycero-3-phosphoglycerol (n-C18:1) + H2O -> Glycerophosphoglycerol + H+ + Octadecenoate (n-C18:1)  (cytosol)

49. 2-acyl-glycerophospho-ethanolamine acyltransferase (n-C18:1)
   2-Acyl-sn-glycero-3-phosphoethanolamine (n-C18:1) + ATP + Octadecenoate (n-C18:1) -> AMP + Phosphatidylethanolamine (dioctadec-11-enoyl, n-C18:1) + Diphosphate  (cytosol)
   Genes: FEAC_RS06815

50. 2-acyl-glycerophospho-glycerol acyltransferase (n-C18:1)
   2-Acyl-sn-glycero-3-phosphoglycerol (n-C18:1) + ATP + Octadecenoate (n-C18:1) -> AMP + Phosphatidylglycerol (dioctadec-11-enoyl, n-C18:1) + Diphosphate  (cytosol)
   Genes: FEAC_RS06815

51. Phosphatidylglycerol phosphate phosphatase (periplasm, n-C14:1)
   H2O + Phosphatidylglycerophosphate (ditetradec-7-enoyl, n-C14:1) -> Phosphatidylglycerol (ditetradec-7-enoyl, n-C14:1) + Phosphate  (periplasm)

52. Cardiolipin synthase (periplasmic, n-C14:1)
   2 Phosphatidylglycerol (ditetradec-7-enoyl, n-C14:1) <-> Cardiolipin (tetratetradec-7-enoyl, n-C14:1) + Glycerol  (periplasm)
   Genes: WP_081901012.1

53. Cardiolipin hydrolase (periplasm, n-C14:1)
   Cardiolipin (tetratetradec-7-enoyl, n-C14:1) + H2O -> H+ + 1,2-ditetradec-7-enoyl-sn-glycerol 3-phosphate + Phosphatidylglycerol (ditetradec-7-enoyl, n-C14:1)  (periplasm)

54. Phospholipase A2 (phosphatidate, n-C14:1) (periplasm), EC 3.1.1.4
   H2O + 1,2-ditetradec-7-enoyl-sn-glycerol 3-phosphate -> 1-tetradec-7-enoyl-sn-glycerol 3-phosphate + H+ + Tetradecenoate (n-C14:1)  (periplasm)

55. Lysophospholipase L1 (2-acylglycerophosphotidate, n-C14:1) (periplasm), EC 3.1.1.5
   1-tetradec-7-enoyl-sn-glycerol 3-phosphate + H2O -> Glycerol 3-phosphate + H+ + Tetradecenoate (n-C14:1)  (periplasm)

56. Phospholipase A1 (phosphatidylglycerol, n-C14:1) (periplasm)
   H2O + Phosphatidylglycerol (ditetradec-7-enoyl, n-C14:1) -> 2-Acyl-sn-glycero-3-phosphoglycerol (n-C14:1) + H+ + Tetradecenoate (n-C14:1)  (periplasm)

57. Cardiolipin synthase (periplasmic, n-C16:0)
   2 Phosphatidylglycerol (dihexadecanoyl, n-C16:0) <-> Cardiolipin (tetrahexadecanoyl, n-C16:0) + Glycerol  (periplasm)
   Genes: WP_081901012.1

58. Cardiolipin hydrolase (periplasm, n-C16:0)
   Cardiolipin (tetrahexadecanoyl, n-C16:0) + H2O -> H+ + 1,2-dihexadecanoyl-sn-glycerol 3-phosphate + Phosphatidylglycerol (dihexadecanoyl, n-C16:0)  (periplasm)

59. Phospholipase A2 (phosphatidate, n-C16:0) (periplasm), EC 3.1.1.4
   H2O + 1,2-dihexadecanoyl-sn-glycerol 3-phosphate -> 1-hexadecanoyl-sn-glycerol 3-phosphate + H+ + Hexadecanoate (n-C16:0)  (periplasm)

60. Lysophospholipase L1 (2-acylglycerophosphotidate, n-C16:0) (periplasm), EC 3.1.1.5
   1-hexadecanoyl-sn-glycerol 3-phosphate + H2O -> Glycerol 3-phosphate + H+ + Hexadecanoate (n-C16:0)  (periplasm)

61. Phospholipase A1 (phosphatidylglycerol, n-C16:0) (periplasm)
   H2O + Phosphatidylglycerol (dihexadecanoyl, n-C16:0) -> 2-Acyl-sn-glycero-3-phosphoglycerol (n-C16:0) + H+ + Hexadecanoate (n-C16:0)  (periplasm)

62. Cardiolipin synthase (periplasmic, n-C18:0)
   2 Phosphatidylglycerol (dioctadecanoyl, n-C18:0) <-> Cardiolipin (tetraoctadecanoyl, n-C18:0) + Glycerol  (periplasm)
   Genes: WP_081901012.1

63. Cardiolipin hydrolase (periplasm, n-C18:0)
   Cardiolipin (tetraoctadecanoyl, n-C18:0) + H2O -> H+ + 1,2-dioctadecanoyl-sn-glycerol 3-phosphate + Phosphatidylglycerol (dioctadecanoyl, n-C18:0)  (periplasm)

64. Phospholipase A2 (phosphatidate, n-C18:0) (periplasm), EC 3.1.1.4
   H2O + 1,2-dioctadecanoyl-sn-glycerol 3-phosphate -> 1-octadecanoyl-sn-glycerol 3-phosphate + H+ + Octadecanoate (n-C18:0)  (periplasm)

65. Lysophospholipase L1 (2-acylglycerophosphotidate, n-C18:0) (periplasm), EC 3.1.1.5
   1-octadecanoyl-sn-glycerol 3-phosphate + H2O -> Glycerol 3-phosphate + H+ + Octadecanoate (n-C18:0)  (periplasm)

66. Phospholipase A1 (phosphatidylglycerol, n-C18:0) (periplasm)
   H2O + Phosphatidylglycerol (dioctadecanoyl, n-C18:0) -> 2-Acyl-sn-glycero-3-phosphoglycerol (n-C18:0) + H+ + Octadecanoate (n-C18:0)  (periplasm)

67. Phosphatidylglycerol phosphate phosphatase (periplasm, n-C16:0), EC 3.1.3.27
   H2O + Phosphatidylglycerophosphate (dihexadecanoyl, n-C16:0) -> Phosphatidylglycerol (dihexadecanoyl, n-C16:0) + Phosphate  (periplasm)

68. Phosphatidylglycerol phosphate phosphatase (periplasm, n-C16:1), EC 3.1.3.27
   H2O + Phosphatidylglycerophosphate (dihexadec-9-enoyl, n-C16:1) -> Phosphatidylglycerol (dihexadec-9-enoyl, n-C16:1) + Phosphate  (periplasm)

69. Phospholipase A1 (phosphatidylglycerol, n-C16:1) (periplasm)
   H2O + Phosphatidylglycerol (dihexadec-9-enoyl, n-C16:1) -> 2-Acyl-sn-glycero-3-phosphoglycerol (n-C16:1) + H+ + Hexadecenoate (n-C16:1)  (periplasm)

70. Phosphatidylglycerol phosphate phosphatase (periplasm, n-C18:0), EC 3.1.3.27
   H2O + Phosphatidylglycerophosphate (dioctadecanoyl, n-C18:0) -> Phosphatidylglycerol (dioctadecanoyl, n-C18:0) + Phosphate  (periplasm)

71. Phosphatidylglycerol phosphate phosphatase (periplasm, n-C18:1), EC 3.1.3.27
   H2O + Phosphatidylglycerophosphate (dioctadec-11-enoyl, n-C18:1) -> Phosphatidylglycerol (dioctadec-11-enoyl, n-C18:1) + Phosphate  (periplasm)

72. Phospholipase A1 (phosphatidylglycerol, n-C18:1) (periplasm)
   H2O + Phosphatidylglycerol (dioctadec-11-enoyl, n-C18:1) -> 2-Acyl-sn-glycero-3-phosphoglycerol (n-C18:1) + H+ + Octadecenoate (n-C18:1)  (periplasm)

73. Phospholipase A1 (phosphatidate, n-C16:1) (periplasm)
   H2O + 1,2-dihexadec-9-enoyl-sn-glycerol 3-phosphate -> 2-hexadec-9-enoyl-sn-glycerol 3-phosphate + Hexadecenoate (n-C16:1)  (periplasm)

74. Phospholipase A1 (phosphatidylethanolamine, n-C12:0) (periplasm)
   H2O + Phosphatidylethanolamine (didodecanoyl, n-C12:0) -> 2-Acyl-sn-glycero-3-phosphoethanolamine (n-C12:0) + Dodecanoate (n-C12:0) + H+  (periplasm)

75. Phospholipase A1 (phosphatidylethanolamine, n-C14:0) (periplasm)
   H2O + Phosphatidylethanolamine (ditetradecanoyl, n-C14:0) -> 2-Acyl-sn-glycero-3-phosphoethanolamine (n-C14:0) + H+ + Tetradecanoate (n-C14:0)  (periplasm)

76. Phospholipase A1 (phosphatidylethanolamine, n-C14:1) (periplasm)
   H2O + Phosphatidylethanolamine (ditetradec-7-enoyl, n-C14:1) -> 2-Acyl-sn-glycero-3-phosphoethanolamine (n-C14:1) + H+ + Tetradecenoate (n-C14:1)  (periplasm)

77. Phospholipase A1 (phosphatidylethanolamine, n-C16:0) (periplasm), EC 3.1.1.32
   H2O + Phosphatidylethanolamine (dihexadecanoyl, n-C16:0) -> 2-Acyl-sn-glycero-3-phosphoethanolamine (n-C16:0) + H+ + Hexadecanoate (n-C16:0)  (periplasm)

78. Phospholipase A1 (phosphatidylethanolamine, n-C16:1) (periplasm)
   H2O + Phosphatidylethanolamine (dihexadec-9enoyl, n-C16:1) -> 2-Acyl-sn-glycero-3-phosphoethanolamine (n-C16:1) + H+ + Hexadecenoate (n-C16:1)  (periplasm)

79. Phospholipase A1 (phosphatidylethanolamine, n-C18:0) (periplasm), EC 3.1.1.32
   H2O + Phosphatidylethanolamine (dioctadecanoyl, n-C18:0) -> 2-Acyl-sn-glycero-3-phosphoethanolamine (n-C18:0) + H+ + Octadecanoate (n-C18:0)  (periplasm)

80. Phospholipase A1 (phosphatidylethanolamine, n-C18:1) (periplasm)
   H2O + Phosphatidylethanolamine (dioctadec-11-enoyl, n-C18:1) -> 2-Acyl-sn-glycero-3-phosphoethanolamine (n-C18:1) + H+ + Octadecenoate (n-C18:1)  (periplasm)

81. Phospholipase A1 (phosphatidylglycerol, n-C12:0) (periplasm)
   H2O + Phosphatidylglycerol (didodecanoyl, n-C12:0) -> 2-Acyl-sn-glycero-3-phosphoglycerol (n-C12:0) + Dodecanoate (n-C12:0) + H+  (periplasm)

82. Phospholipase A1 (phosphatidylglycerol, n-C14:0) (periplasm)
   H2O + Phosphatidylglycerol (ditetradecanoyl, n-C14:0) -> 2-Acyl-sn-glycero-3-phosphoglycerol (n-C14:0) + H+ + Tetradecanoate (n-C14:0)  (periplasm)

83. Phospholipase A2 (phosphatidate, n-C12:0) (periplasm), EC 3.1.1.4
   H2O + 1,2-didodecanoyl-sn-glycerol 3-phosphate -> 1-dodecanoyl-sn-glycerol 3-phosphate + Dodecanoate (n-C12:0) + H+  (periplasm)

84. Lysophospholipase L1 (2-acylglycerophosphotidate, n-C12:0) (periplasm), EC 3.1.1.5
   1-dodecanoyl-sn-glycerol 3-phosphate + H2O -> Dodecanoate (n-C12:0) + Glycerol 3-phosphate + H+  (periplasm)

85. Phospholipase A2 (phosphatidate, n-C14:0) (periplasm), EC 3.1.1.4
   H2O + 1,2-ditetradecanoyl-sn-glycerol 3-phosphate -> 1-tetradecanoyl-sn-glycerol 3-phosphate + H+ + Tetradecanoate (n-C14:0)  (periplasm)

86. Lysophospholipase L1 (2-acylglycerophosphotidate, n-C14:0) (periplasm), EC 3.1.1.5
   1-tetradecanoyl-sn-glycerol 3-phosphate + H2O -> Glycerol 3-phosphate + H+ + Tetradecanoate (n-C14:0)  (periplasm)

87. Phospholipase A2 (phosphatidate, n-C18:1) (periplasm)
   H2O + 1,2-dioctadec-11-enoyl-sn-glycerol 3-phosphate -> 1-octadec-11-enoyl-sn-glycerol 3-phosphate + H+ + Octadecenoate (n-C18:1)  (periplasm)

88. Lysophospholipase L1 (2-acylglycerophosphotidate, n-C18:1) (periplasm)
   1-octadec-11-enoyl-sn-glycerol 3-phosphate + H2O -> Glycerol 3-phosphate + H+ + Octadecenoate (n-C18:1)  (periplasm)

Subsystem: Glycerophospholipid metabolism